# altered folate mediated one-carbon metabolic pathway

Organism: Chinchilla lanigera
Source: Rat Genome Database Pathway Ontology annotations
Evidence codes: ISO sequence orthology

Genes annotated directly (3):
- Mtr (5-methyltetrahydrofolate-homocysteine methyltransferase): ISO PMID:22353665
- Mthfd1 (methylenetetrahydrofolate dehydrogenase, cyclohydrolase and formyltetrahydrofolate synthetase 1): ISO PMID:22353665
- Mthfr (methylenetetrahydrofolate reductase): ISO PMID:22353665

Identifier: PW:0001209
Parent terms: is a folate mediated one-carbon metabolic pathway; is a altered folate metabolic pathway
